Protein processing in endoplasmic reticulum - Methylorubrum populi
KEGG pathway mpo04141
Organism: Methylorubrum populi (Prokaryotes > Bacteria > Alphaproteobacteria > Methylorubrum)
Derived from the reference map by orthology, which does not show that the pathway is active here.
Class: Genetic Information Processing > Folding, sorting and degradation

Genes:
* Mpop_0960: heat shock protein Hsp90 [K04079]
* Mpop_3680: heat shock protein Hsp20 [K13993]
* Mpop_3724: heat shock protein Hsp20 [K13993]
* Mpop_3753: conserved hypothetical protein [K13993]
* Mpop_3882: heat shock protein Hsp20 [K13993]
